Organism: Arcticibacterium luteifluviistationis SM1504T, genome GCF_003258705.1 (Bacteroidota); 16 of 20 orthologous groups of one pathway present.

- PurF, Glutamine phosphoribosylpyrophosphate amidotransferase (COG0034; EC 2.4.2.14): DJ013_RS06625 (WP_111370960.1, 630 aa)
  5-phospho-beta-D-ribosylamine + L-glutamate + diphosphate = 5-phospho-alpha-D-ribose 1-diphosphate + L-glutamine + H2O
- PurD, Phosphoribosylamine-glycine ligase (COG0151; EC 6.3.4.13): DJ013_RS18950 (WP_111373499.1, 429 aa)
  5-phospho-beta-D-ribosylamine + glycine + ATP = N(1)-(5-phospho-beta-D-ribosyl)glycinamide + ADP + phosphate + H(+)
- PurN, Folate-dependent phosphoribosylglycinamide formyltransferase (COG0299; EC 2.1.2.2): DJ013_RS11675 (WP_111374254.1, 190 aa)
  N(1)-(5-phospho-beta-D-ribosyl)glycinamide + (6R)-10-formyltetrahydrofolate = N(2)-formyl-N(1)-(5-phospho-beta-D-ribosyl)glycinamide + (6S)-5,6,7,8-tetrahydrofolate + H(+)
- PurU, Formyltetrahydrofolate hydrolase (COG0788; EC 3.5.1.10): DJ013_RS17850 (WP_111373301.1, 279 aa)
  (6R)-10-formyltetrahydrofolate + H2O = (6S)-5,6,7,8-tetrahydrofolate + formate + H(+)
- PurL1, Phosphoribosylformylglycinamidine (FGAM) synthase, synthetase domain (COG0046; EC 6.3.5.3): DJ013_RS12560 (WP_111372150.1, 1229 aa)
  N(2)-formyl-N(1)-(5-phospho-beta-D-ribosyl)glycinamide + L-glutamine + ATP + H2O = 2-formamido-N(1)-(5-O-phospho-beta-D-ribosyl)acetamidine + L-glutamate + ADP + phosphate + H(+)
- PurL2, Phosphoribosylformylglycinamidine (FGAM) synthase, glutamine amidotransferase domain (COG0047; EC 6.3.5.3): DJ013_RS12560 (WP_111372150.1, 1229 aa)
  N(2)-formyl-N(1)-(5-phospho-beta-D-ribosyl)glycinamide + L-glutamine + ATP + H2O = 2-formamido-N(1)-(5-O-phospho-beta-D-ribosyl)acetamidine + L-glutamate + ADP + phosphate + H(+)
- PurM, Phosphoribosylaminoimidazole (AIR) synthetase (COG0150; EC 6.3.3.1): DJ013_RS14325 (WP_111372545.1, 391 aa)
  2-formamido-N(1)-(5-O-phospho-beta-D-ribosyl)acetamidine + ATP = 5-amino-1-(5-phospho-beta-D-ribosyl)imidazole + ADP + phosphate + H(+)
- PurK, Phosphoribosylaminoimidazole carboxylase (NCAIR synthetase) (COG0026; EC 6.3.4.18): DJ013_RS01080 (WP_111369952.1, 381 aa)
  5-amino-1-(5-phospho-beta-D-ribosyl)imidazole + hydrogencarbonate + ATP = 5-carboxyamino-1-(5-phospho-D-ribosyl)imidazole + ADP + phosphate + 2 H(+)
- PurE, Phosphoribosylcarboxyaminoimidazole (NCAIR) mutase (COG0041; EC 5.4.99.18): DJ013_RS01075 (WP_111369951.1, 161 aa)
  5-carboxyamino-1-(5-phospho-D-ribosyl)imidazole + H(+) = 5-amino-1-(5-phospho-D-ribosyl)imidazole-4-carboxylate
- PurC, Phosphoribosylaminoimidazole-succinocarboxamide (SAICAR) synthase (COG0152; EC 6.3.2.6): DJ013_RS03010 (WP_111374144.1, 314 aa)
  5-amino-1-(5-phospho-D-ribosyl)imidazole-4-carboxylate + L-aspartate + ATP = (2S)-2-[5-amino-1-(5-phospho-beta-D-ribosyl)imidazole-4-carboxamido]succinate + ADP + phosphate + 2 H(+)
- PurB, Adenylosuccinate lyase (COG0015; EC 4.3.2.2): DJ013_RS17865 (WP_111373304.1, 447 aa)
  (1) N(6)-(1,2-dicarboxyethyl)-AMP = fumarate + AMP. (2) (2S)-2-[5-amino-1-(5-phospho-beta-D-ribosyl)imidazole-4-carboxamido]succinate = 5-amino-1-(5-phospho-beta-D-ribosyl)imidazole-4-carboxamide + fumarate
- PurH, Phosphoribosylaminoimidazolecarboxamide formyltransferase (AICAR transformylase) (COG0138; EC 2.1.2.3): DJ013_RS17755 (WP_111374325.1, 504 aa)
  (6R)-10-formyltetrahydrofolate + 5-amino-1-(5-phospho-beta-D-ribosyl)imidazole-4-carboxamide = 5-formamido-1-(5-phospho-D-ribosyl)imidazole-4-carboxamide + (6S)-5,6,7,8-tetrahydrofolate
- PurA, Adenylosuccinate synthase (COG0104; EC 6.3.4.4): DJ013_RS06435 (WP_111370926.1, 423 aa)
  IMP + L-aspartate + GTP = N(6)-(1,2-dicarboxyethyl)-AMP + GDP + phosphate + 2 H(+)
- GuaB, IMP dehydrogenase/GMP reductase (COG0516; EC 1.1.1.205): DJ013_RS06285 (WP_111374188.1, 489 aa), DJ013_RS13275 (WP_111372277.1, 346 aa)
  IMP + NAD(+) + H2O = XMP + NADH + H(+)
- GuaA1, GMP synthase, glutamine amidotransferase domain (COG0518; EC 6.3.5.2): DJ013_RS02100 (WP_111370134.1, 275 aa), DJ013_RS09565 (WP_111371599.1, 509 aa)
  XMP + L-glutamine + ATP + H2O = GMP + L-glutamate + AMP + diphosphate + 2 H(+)
- GuaA2, GMP synthase, PP-ATPase domain/subunit (COG0519; EC 6.3.5.2): DJ013_RS09565 (WP_111371599.1, 509 aa)
  XMP + L-glutamine + ATP + H2O = GMP + L-glutamate + AMP + diphosphate + 2 H(+)
Not found in this genome: PurT (COG0027), PurS (COG1828), PurP (COG1759), PurO (COG3363)

Pathway or system: Purine biosynthesis.
